Organism: Crocosphaera subtropica ATCC 51142, genome GCF_000017845.1 (Cyanobacteriota); 2 of 18 orthologous groups of one pathway present.

- VirB4, Type IV secretion system ATPase VirB4 (COG3451): CCE_RS23710 (WP_009546214.1, 1044 aa), CCE_RS24260 (WP_009547524.1, 370 aa)
- VirD4, Type IV secretion/DNA transfer system ATPase VirD4/TraG/TraD (COG3505): CCE_RS23515 (WP_243397457.1, 841 aa), CCE_RS23555 (WP_012362616.1, 614 aa), CCE_RS23665 (WP_009546223.1, 573 aa)
Not found in this genome: VirB1 (COG6031), VirB2 (COG3838), VirB3 (COG3702), VirB5 (COG6032), VirB6 (COG3704), VirB7 (COG6033), VirB8 (COG3736), VirB9 (COG3504), VirB10 (COG2948), VirB11 (COG0630), VirD2 (COG3843), VirJ (COG3946), TraF (COG4959), TrbD (COG5268), TrbF (COG3701), TrbL (COG3846)

Pathway or system: Type IV secretion system.
